Xylene degradation - Deinococcus taeanensis
KEGG pathway dtae00622
Organism: Deinococcus taeanensis (Prokaryotes > Bacteria > Deinococcota > Deinococcus)
Projected from a reference pathway through KEGG orthologs, so not all of it need apply to this organism.
Class: Metabolism > Xenobiotics biodegradation and metabolism

Reactions
  4-Methylcatechol => 2-Hydroxy-5-methyl-cis,cis-muconic semialdehyde. 4-Methylcatechol + Oxygen <=> 2-Hydroxy-5-methyl-cis,cis-muconic semialdehyde (R05295, EC 1.13.11.2). Catalysed by catechol 2,3-dioxygenase: LAJ19_16535, LAJ19_16545, LAJ19_19610.
  2-Hydroxy-5-methyl-cis,cis-muconate <=> 2-Oxo-5-methyl-cis-muconate (R05389, EC 5.3.2.6). Catalysed by 4-oxalocrotonate tautomerase: pptA (LAJ19_19625).
  2,3-Dihydroxytoluene => 2-Hydroxy-6-keto-2,4-heptadienoate. 2,3-Dihydroxytoluene + Oxygen <=> 2-Hydroxy-6-keto-2,4-heptadienoate (R04089, EC 1.13.11.2). Catalysed by catechol 2,3-dioxygenase: LAJ19_16535, LAJ19_16545, LAJ19_19610.
